4-amino-2-methyl-5-diphosphomethylpyrimidine biosynthesis

Organism: Oryza barthii
Source: ObarthiiCyc enzyme list, placed on PMN pathways by enzyme name (computationally predicted pathway/genome database)

Identifier: PWY-6890
Synonyms: HMP-PP biosynthesis
Pathway class: 4-amino-2-methyl-5-diphosphomethylpyrimidine biosynthesis
Part of: superpathway of thiamine diphosphate biosynthesis III (eukaryotes)
Linked pathways: 5-amino-1-(5-phospho-β-D-ribosyl)imidazole -> 5-Aminoimidazole Ribonucleotide Biosynthesis; 4-amino-2-methyl-5-(diphosphooxymethyl)pyrimidine -> thiamine diphosphate biosynthesis I (E. coli); 5-amino-1-(5-phospho-β-D-ribosyl)imidazole -> 5-aminoimidazole ribonucleotide biosynthesis I -> 5-aminoimidazole ribonucleotide biosynthesis II; 4-amino-2-methyl-5-(diphosphooxymethyl)pyrimidine -> thiamine diphosphate biosynthesis I (E. coli)
Evidence in the reference record: experimental

Summary (from the reference record of this pathway):
General Background Thiamin diphosphate, also known as vitamin B1, is known to play a fundamental role in energy metabolism. It is an essential cofactor for a variety of enzymes such as transketolase, pyruvate dehydrogenase, pyruvate decarboxylase, and α-ketoglutarate dehydrogenase [PMID 15326535]. Its discovery followed from the original early research on the anti-beriberi factor found in rice bran. Beriberi, a neurological disease, was particularly prevalent in Asia, where the refining of rice resulted in the removal of the thiamin-containing husk. Thiamin is synthesized de novo by microorganisms, plants and some lower eukaryotes (e.g. Plasmodium), but not by higher eukaryotes, which must obtain it through their diet. Thiamin biosynthesis is composed of the separate formation of the pyrimidine and thiazole moieties, which are subsequently coupled to form thiamine phosphate (see for example thiamine diphosphate biosynthesis II (Bacillus)). About This Pathway This pathway describes the synthesis of the pyrimidine moiety of thiamin. Starting with 5-amino-1-(5-phospho-β-D-ribosyl)imidazole, an intermdiate in purine biosynthesis, two enzymatic steps, catalyzed by ThiC and ThiD, produce 4-amino-2-methyl-5-(diphosphomethyl)pyrimidine. The first reaction is one of the most complicated rearrangement reactions known. The ThiC enzyme belongs to the radical SAM family, all members of which utilize S-adenosyl-L-methionine (SAM) to generate an 5'-deoxyadenosyl radical that in turn serves as an oxidant for a wide variety of enzymatic reactions [PMID 18953358]. The first stage of catalysis is the reduction of SAM to produce L-methionine and a 5-deoxyadenosyl radical, which is generated at the active site. The radical reacts directly with the substrate to catalyze a complex rearrangement reaction that includes two iterative hydrogen atom abstractions (which necessitates the regeneration of the radical following the first abstraction). C1' and C3' of the substrate, which are not inorporated into the product, are converted to formate and carbon monoxide, respectively [PMID 20886485]. The second enzyme, ThiD, is a simple kinase. It is a bifunctional enzyme, and can also phosphorylate 4-amino-2-methyl-5-pyrimidinemethanol, as a part of a thiamin salvage pathway (see thiamine salvage II) [PMID 14973012].

Steps:
1. S-adenosyl-L-methionine + 5-amino-1-(5-phospho-β-D-ribosyl)imidazole => 4-amino-2-methyl-5-(phosphooxymethyl)pyrimidine + 5'-deoxyadenosine + L-methionine + formate + carbon monoxide + 3 H+ (EC 4.1.99.17; PYRIMSYN1-RXN)
   enzyme: phosphomethylpyrimidine synthase, encoded by OBART03G29560
2. 4-amino-2-methyl-5-(phosphooxymethyl)pyrimidine + ATP => 4-amino-2-methyl-5-(diphosphooxymethyl)pyrimidine + ADP (EC 2.7.4.7; PYRIMSYN3-RXN)
   no enzyme is linked to this step in the database

Genes (1): OBART03G29560
